One subsystem of AGORA2 Lachnospiraceae nov ERR1204061, a genome-scale metabolic model of Lachnospiraceae nov ERR1204061, version 2.01: 6 reactions and 6 genes.
Reactions are grouped by the subsystem they have in other AGORA2 strains.

- Acetyl-CoA + L-glutamate → N-acetyl-L-glutamate(2-) + CoA + H+ in the cytoplasm. N-acetylglutamate synthase (EC 2.3.1.1), encoded by ERR1204061.contigs.RAST.CDS.833.
- N(2)-acetyl-L-ornithine + H2O ⇌ Acetate + Ornithine in the cytoplasm. Acetylornithine deacetylase, reversible (EC 3.5.1.14, 3.5.1.16), encoded by ERR1204061.contigs.RAST.CDS.686 or ERR1204061.contigs.RAST.CDS.689.
- Carbamoyl phosphate + Ornithine ⇌ L-citrulline + H+ + phosphate in the cytoplasm. ornithine carbamoyltransferase (EC 2.1.3.3), encoded by ERR1204061.contigs.RAST.CDS.933.
- H+ + Ornithine → CO2 + Putrescine in the cytoplasm. Ornithine Decarboxylase (EC 4.1.1.17), encoded by ERR1204061.contigs.RAST.CDS.913.
- 2-acetamido-5-oxopentanoate + NADP+ + phosphate ⇌ N-acetyl-L-gamma-glutamyl phosphate(3-) + H+ + NADPH in the cytoplasm. N-acetyl-g-glutamyl-phosphate reductase (EC 1.2.1.38), encoded by ERR1204061.contigs.RAST.CDS.831.
- L-Glutamate 5-semialdehyde → 1-Pyrroline-5-carboxylate + H2O + H+ in the cytoplasm. L-Glutamate 5-Semialdehyde Dehydratase (Spontaneous), no gene assigned.

Genes: ERR1204061.contigs.RAST.CDS.833, ERR1204061.contigs.RAST.CDS.686, ERR1204061.contigs.RAST.CDS.689, ERR1204061.contigs.RAST.CDS.831, ERR1204061.contigs.RAST.CDS.933, ERR1204061.contigs.RAST.CDS.913

Subsystem: Urea cycle